L-tryptophan degradation via kynurenine pathway in Maricaulis salignorans

Class: Amino-acid degradation. Proteins placed by automatic annotation (unreviewed entries).

Sub-pathway: L-kynurenine from L-tryptophan
Step 1 of 2: tryptophan 2,3-dioxygenase (EC 1.13.11.11). Genes: kynA (SAMN04488568_103100, A0A1G9P5I1)
  L-tryptophan + O2 = N-formyl-L-kynurenine [RHEA:24536]
Step 2 of 2: arylformamidase (EC 3.5.1.9). Genes: kynB (SAMN04488568_103101, A0A1G9P5K9)
  N-formyl-L-kynurenine + H2O = L-kynurenine + formate + H(+) [RHEA:13009]
